A KEGG organism pathway
Organism: Paraburkholderia sabiae (Prokaryotes > Bacteria > Betaproteobacteria > Paraburkholderia)
Genes are placed on KEGG's reference pathway by orthology. The organism may not use every step.

Reaction sequence 1
Step 1: D-Glucose 1-phosphate => ADP-glucose. ATP + D-Glucose 1-phosphate <=> Diphosphate + ADP-glucose (R00948, EC 2.7.7.27). Catalysed by glucose-1-phosphate adenylyltransferase: glgC (QEN71_23420).
Step 2: ADP-glucose => Amylose. ADP-glucose + Amylose <=> ADP + Amylose (R02421, EC 2.4.1.21). Catalysed by starch synthase: glgA (QEN71_10555), glgA (QEN71_23425).
Step 3: Amylose <=> Starch (R02110, EC 2.4.1.18). Catalysed by 1,4-alpha-glucan branching enzyme: glgB (QEN71_17730).
Step 4: Starch => Maltodextrin. Starch + n H2O <=> (n+1) Maltodextrin (R11261, EC 3.2.1.68). Catalysed by isoamylase: glgX (QEN71_10560), glgX (QEN71_17725).
Step 5: Maltodextrin <=> 1-alpha-D-[(1->4)-alpha-D-Glucosyl](n-1)-alpha-D-glucopyranoside (R01824, EC 5.4.99.15). Catalysed by (1->4)-alpha-D-glucan 1-alpha-D-glucosylmutase: treY (QEN71_17710).
Step 6: 1-alpha-D-[(1->4)-alpha-D-Glucosyl](n-1)-alpha-D-glucopyranoside => alpha,alpha-Trehalose. 1-alpha-D-[(1->4)-alpha-D-Glucosyl](n-1)-alpha-D-glucopyranoside + H2O <=> alpha,alpha-Trehalose + Maltodextrin (R11256, EC 3.2.1.141). Catalysed by maltooligosyltrehalose trehalohydrolase: treZ (QEN71_17720).

Reaction sequence 2
Step 1: Starch => D-Glucose 1-phosphate. Starch + Orthophosphate <=> Amylose + D-Glucose 1-phosphate (R02111, EC 2.4.1.1). Catalysed by glycogen phosphorylase: QEN71_14305, QEN71_38135; 4-alpha-glucanotransferase: malQ (QEN71_17715).
Step 2: D-Glucose 1-phosphate <=> D-Glucose 6-phosphate (R08639, EC 5.4.2.2). Catalysed by phosphomannomutase / phosphoglucomutase: QEN71_25410.

Further reactions
- D-Glucose 1-phosphate => UDP-glucose. UTP + D-Glucose 1-phosphate <=> Diphosphate + UDP-glucose (R00289, EC 2.7.7.9). Catalysed by UTP--glucose-1-phosphate uridylyltransferase: galU (QEN71_05100), galU (QEN71_21635), galU (QEN71_26400), galU (QEN71_40765).
- D-Glucose => D-Glucose 6-phosphate. ATP + D-Glucose <=> ADP + D-Glucose 6-phosphate (R00299, EC 2.7.1.2). Catalysed by glucokinase: QEN71_03320.
- alpha,alpha-Trehalose => D-Glucose. alpha,alpha-Trehalose + H2O <=> 2 D-Glucose (R00010, EC 3.2.1.28). Catalysed by alpha,alpha-trehalase: treA (QEN71_10890), treF (QEN71_30370).
- D-Glucose 6-phosphate <=> D-Fructose 6-phosphate (R00771, EC 5.3.1.9). Catalysed by glucose-6-phosphate isomerase: pgi (QEN71_21930).
- UDP-glucose + D-Glucose 6-phosphate => alpha,alpha'-Trehalose 6-phosphate. UDP-glucose + alpha-D-Glucose 6-phosphate <=> UDP + alpha,alpha'-Trehalose 6-phosphate (R02737, EC 2.4.1.15). Catalysed by trehalose 6-phosphate synthase: otsA (QEN71_04715), otsA (QEN71_21785), otsA (QEN71_24770).
- alpha,alpha'-Trehalose 6-phosphate => alpha,alpha-Trehalose. alpha,alpha'-Trehalose 6-phosphate + H2O <=> alpha,alpha-Trehalose + Orthophosphate (R02778, EC 3.1.3.12). Catalysed by trehalose 6-phosphate phosphatase: otsB (QEN71_04710).
- alpha-Maltose 1-phosphate => Amylose. alpha-Maltose 1-phosphate + Amylose(n) <=> Orthophosphate + Amylose(n+2) (R09994, EC 2.4.99.16). Catalysed by starch synthase (maltosyl-transferring): QEN71_17740.
- Cellobiose => D-Glucose. Cellobiose + H2O <=> 2 D-Glucose (R00306, EC 3.2.1.21). Catalysed by beta-glucosidase: QEN71_09800.
- Cellodextrin => Cellobiose + D-Glucose. Cellodextrin + (n-2) H2O <=> (n-2) D-Glucose + Cellobiose (R02887, EC 3.2.1.21). Catalysed by beta-glucosidase: QEN71_09800.
- Starch <=> Dextrin + Maltose (R02112, EC 3.2.1.1). Catalysed by alpha-amylase: QEN71_34810; maltose alpha-D-glucosyltransferase / alpha-amylase: treS (QEN71_17735), QEN71_19385.
- Maltose => D-Glucose. Maltose + H2O <=> 2 D-Glucose (R00028, EC 3.2.1.20). Catalysed by alpha-glucosidase: QEN71_08835, QEN71_19390.
- Maltose <=> alpha,alpha-Trehalose (R01557, EC 5.4.99.16). Catalysed by maltose alpha-D-glucosyltransferase / alpha-amylase: treS, QEN71_19385.
- Maltose => D-Glucose + Amylose. Amylose + n D-Glucose <=> n Maltose (R05196, EC 2.4.1.25). Catalysed by 4-alpha-glucanotransferase: malQ.
- Maltodextrin => Maltose. Maltodextrin + H2O <=> Maltose (R11262, EC 3.2.1.1). Catalysed by alpha-amylase: QEN71_34810; maltose alpha-D-glucosyltransferase / alpha-amylase: treS, QEN71_19385.
- Sucrose => D-Glucose + D-Fructose. Sucrose + H2O <=> D-Fructose + D-Glucose (R00801, EC 3.2.1.20). Catalysed by alpha-glucosidase: QEN71_08835, QEN71_19390.
- D-Fructose => D-Fructose 6-phosphate. ATP + D-Fructose <=> ADP + D-Fructose 6-phosphate (R00760, EC 2.7.1.4). Catalysed by fructokinase: QEN71_00975.
- UDP-glucose => Cellulose. UDP-glucose + Cellulose <=> UDP + Cellulose (R02889, EC 2.4.1.12). Catalysed by cellulose synthase (UDP-forming): bcsA (QEN71_08565).
- beta-D-Glucoside => D-Glucose. beta-D-Glucoside + H2O <=> D-Glucose + ROH (R03527, EC 3.2.1.21). Catalysed by beta-glucosidase: QEN71_09800.

This pathway is Starch and sucrose metabolism - Paraburkholderia sabiae.
KEGG pathway psaa00500
Class: Metabolism > Carbohydrate metabolism

Modules complete in this genome
- Trehalose biosynthesis, D-glucose-1P => trehalose (M00565)
- Glycogen biosynthesis, glucose-1P => glycogen/starch (M00854)
